A KEGG organism pathway
Organism: Pseudoalteromonas tunicata (Prokaryotes > Bacteria > other Gammaproteobacteria > Pseudoalteromonas)
The steps and any description are KEGG's general ones. This genome's genes are matched to them by orthology.

## Reaction sequence 1
(1) beta-D-Glucose 6-phosphate => D-Glucono-1,5-lactone 6-phosphate. beta-D-Glucose 6-phosphate + NADP+ <=> D-Glucono-1,5-lactone 6-phosphate + NADPH + H+ (R02736, EC 1.1.1.363, 1.1.1.49). Catalysed by glucose-6-phosphate 1-dehydrogenase: zwf (PTUN_a1616). Alternatively: beta-D-Glucose 6-phosphate + NAD+ <=> D-Glucono-1,5-lactone 6-phosphate + NADH + H+ (R10907, EC 1.1.1.363). Catalysed by glucose-6-phosphate 1-dehydrogenase: zwf.
(2) D-Glucono-1,5-lactone 6-phosphate => 6-Phospho-D-gluconate. D-Glucono-1,5-lactone 6-phosphate + H2O <=> 6-Phospho-D-gluconate (R02035, EC 3.1.1.31). Catalysed by 6-phosphogluconolactonase: devB (PTUN_a1617).
(3) 6-Phospho-D-gluconate => D-Ribulose 5-phosphate. 6-Phospho-D-gluconate + NADP+ <=> D-Ribulose 5-phosphate + CO2 + NADPH + H+ (R01528, EC 1.1.1.44). Catalysed by 6-phosphogluconate dehydrogenase: gnd (PTUN_a2149). Alternatively: 6-Phospho-D-gluconate + NAD+ <=> D-Ribulose 5-phosphate + CO2 + NADH + H+ (R10221, EC 1.1.1.343). Catalysed by 6-phosphogluconate dehydrogenase: gnd.
(4) D-Ribulose 5-phosphate <=> D-Xylulose 5-phosphate (R01529, EC 5.1.3.1). Catalysed by ribulose-phosphate 3-epimerase: rpe (PTUN_a3737).
(5) From the product of step 3: D-Ribulose 5-phosphate <=> D-Ribose 5-phosphate. D-Ribose 5-phosphate <=> D-Ribulose 5-phosphate (R01056, EC 5.3.1.6). Catalysed by ribose 5-phosphate isomerase A: rpiA (PTUN_a3343).
(6) D-Ribose 5-phosphate + D-Xylulose 5-phosphate <=> Sedoheptulose 7-phosphate + D-Glyceraldehyde 3-phosphate. Sedoheptulose 7-phosphate + D-Glyceraldehyde 3-phosphate <=> D-Ribose 5-phosphate + D-Xylulose 5-phosphate (R01641, EC 2.2.1.1). Catalysed by transketolase: tktA (PTUN_a3459).
(7) Sedoheptulose 7-phosphate + D-Glyceraldehyde 3-phosphate <=> D-Erythrose 4-phosphate + D-Fructose 6-phosphate (R08575, EC 2.2.1.2). Catalysed by transaldolase: talA (PTUN_a3260).
(8) D-Erythrose 4-phosphate + D-Xylulose 5-phosphate <=> D-Fructose 6-phosphate + D-Glyceraldehyde 3-phosphate. D-Fructose 6-phosphate + D-Glyceraldehyde 3-phosphate <=> D-Erythrose 4-phosphate + D-Xylulose 5-phosphate (R01067, EC 2.2.1.1). Catalysed by transketolase: tktA.
(9) D-Fructose 6-phosphate <=> alpha-D-Glucose 6-phosphate. alpha-D-Glucose 6-phosphate <=> D-Fructose 6-phosphate (R13199, EC 5.3.1.9). Catalysed by glucose-6-phosphate isomerase: pgi (PTUN_a1615), pgi (PTUN_a3261).
(10) alpha-D-Glucose 6-phosphate <=> beta-D-Glucose 6-phosphate (R02739, EC 5.3.1.9). Catalysed by glucose-6-phosphate isomerase: pgi.

## Reaction sequence 2
(1) beta-D-Glucose 6-phosphate => D-Glucono-1,5-lactone 6-phosphate. Reaction R02736 (zwf), as in step 1 of reaction sequence 1.
(2) D-Glucono-1,5-lactone 6-phosphate => 6-Phospho-D-gluconate. Reaction R02035 (devB), as in step 2 of reaction sequence 1.
(3) 6-Phospho-D-gluconate => 2-Dehydro-3-deoxy-6-phospho-D-gluconate. 6-Phospho-D-gluconate <=> 2-Dehydro-3-deoxy-6-phospho-D-gluconate + H2O (R02036, EC 4.2.1.12). Catalysed by phosphogluconate dehydratase: edd (PTUN_a1866).
(4) 2-Dehydro-3-deoxy-6-phospho-D-gluconate <=> D-Glyceraldehyde 3-phosphate + Pyruvate (R05605, EC 4.1.2.14). Catalysed by 2-dehydro-3-deoxyphosphogluconate aldolase / (4S)-4-hydroxy-2-oxoglutarate aldolase: eda (PTUN_a1868).

## Reaction sequence 3 (genes listed for only part of it)
(1) D-Ribulose 5-phosphate + Formaldehyde <=> D-arabino-Hex-3-ulose 6-phosphate. Reaction R05338. No gene is listed for this step.
(2) D-arabino-Hex-3-ulose 6-phosphate <=> D-Fructose 6-phosphate. Reaction R05339. No gene is listed for this step.
(3) D-Fructose 6-phosphate => D-Fructose 1,6-bisphosphate. ATP + D-Fructose 6-phosphate <=> ADP + D-Fructose 1,6-bisphosphate (R00756, EC 2.7.1.11). Catalysed by 6-phosphofructokinase 1: pfkA (PTUN_a2151).
(4) D-Fructose 1,6-bisphosphate <=> D-Glyceraldehyde 3-phosphate. D-Fructose 1,6-bisphosphate <=> Glycerone phosphate + D-Glyceraldehyde 3-phosphate (R01068, EC 4.1.2.13). Catalysed by fructose-bisphosphate aldolase, class II: fbaA (PTUN_a3454).

## Further reactions
- D-Ribose 5-phosphate <=> 5-Phospho-alpha-D-ribose 1-diphosphate. ATP + D-Ribose 5-phosphate <=> AMP + 5-Phospho-alpha-D-ribose 1-diphosphate (R01049, EC 2.7.6.1). Catalysed by ribose-phosphate pyrophosphokinase: prsA (PTUN_a1486).
- 2-Dehydro-3-deoxy-D-gluconate => 2-Dehydro-3-deoxy-6-phospho-D-gluconate. ATP + 2-Dehydro-3-deoxy-D-gluconate <=> ADP + 2-Dehydro-3-deoxy-6-phospho-D-gluconate (R01541, EC 2.7.1.45). Catalysed by 2-dehydro-3-deoxygluconokinase: kdgK (PTUN_a2398).
- D-Fructose 1,6-bisphosphate => D-Fructose 6-phosphate. D-Fructose 1,6-bisphosphate + H2O <=> D-Fructose 6-phosphate + Orthophosphate (R00762, EC 3.1.3.11). Catalysed by fructose-1,6-bisphosphatase I: fbp (PTUN_a3640).
- alpha-D-Glucose 6-phosphate <=> beta-D-Fructose 6-phosphate (R02740, EC 5.3.1.9). Catalysed by glucose-6-phosphate isomerase: pgi.
- D-Glucono-1,5-lactone => D-Gluconic acid. D-Glucono-1,5-lactone + H2O <=> D-Gluconic acid (R01519, EC 3.1.1.17). Catalysed by gluconolactonase: gnl (PTUN_a1873).
- alpha-D-Ribose 1-phosphate <=> D-Ribose 5-phosphate (R01057, EC 5.4.2.2, 5.4.2.7). Catalysed by phosphoglucomutase: pgm (PTUN_a2014); phosphopentomutase: deoB (PTUN_b0525).
- 2-Deoxy-D-ribose 1-phosphate <=> 2-Deoxy-D-ribose 5-phosphate (R02749, EC 5.4.2.7). Catalysed by phosphopentomutase: deoB.
- 2-Deoxy-D-ribose 5-phosphate <=> D-Glyceraldehyde 3-phosphate. 2-Deoxy-D-ribose 5-phosphate <=> D-Glyceraldehyde 3-phosphate + Acetaldehyde (R01066, EC 4.1.2.4). Catalysed by deoxyribose-phosphate aldolase: deoC (PTUN_a0217).

This pathway is Pentose phosphate pathway - Pseudoalteromonas tunicata.
KEGG pathway ptu00030
Class: Metabolism > Carbohydrate metabolism

## Modules complete in this genome
- Pentose phosphate pathway (Pentose phosphate cycle) (M00004)
- PRPP biosynthesis, ribose-5P => PRPP (M00005)
- Pentose phosphate pathway, oxidative phase, glucose-6P => ribulose-5P (M00006)
- Pentose phosphate pathway, non-oxidative phase, fructose-6P => ribose-5P (M00007)
- Entner-Doudoroff pathway, glucose-6P => glyceraldehyde-3P + pyruvate (M00008)
